Organism: Rhizobium lentis. Proteins placed by automatic annotation (unreviewed entries).

Sub-pathway: GMP from XMP (L-Gln route)
Step 1 of 1: GMP synthase (glutamine-hydrolyzing) (EC 6.3.5.2). Genes: guaA (GGI59_001210, A0A7W8UKA2)
  XMP + L-glutamine + ATP + H2O = GMP + L-glutamate + AMP + diphosphate + 2 H(+) [RHEA:11680]

Pathway: GMP biosynthesis (purine metabolism) in Rhizobium lentis.
